Phosphorylation of proteins involved in G1/S transition by active Cyclin E:Cdk2 complexes

Organism: Xenopus tropicalis
Source: Reactome R-XTR-69200

Inferred computationally, by protein orthology, from the curated human pathway; names of forms and residue numbers follow that pathway's proteins.

Parent pathway: Cyclin E associated events during G1/S transition

References, PMID: 12851482

Steps:

Step 1. Cyclin E:CDK2-mediated phosphorylation of RB1
Equation: 14 ATP + CCNE:p-T160-CDK2:hypophosphorylated RB1 -> 14 ADP + 14 phospho-rb1 + Cyclin E:p-T160-CDK2
Compartment: nucleoplasm
Catalysed by: CCNE:p-T160-CDK2:hypophosphorylated RB1, cyclin-dependent protein serine/threonine kinase activity (active unit: p-T160-CDK2 (cdk2)) (EC 2.7.11.22)
Where:
  CCNE:p-T160-CDK2:hypophosphorylated RB1 = complex of Cyclin E:p-T160-CDK2, p-S230-RB1
  Cyclin E:p-T160-CDK2 = complex of Cyclin E, p-T160-CDK2 (cdk2)
  Cyclin E = any of CCNE1, CCNE2
  p-T160-CDK2 (cdk2): with O-phospho-L-threonine at 160
  p-S230-RB1: with O-phospho-L-serine at 230
  phospho-rb1: with O-phospho-L-serine at 795, O-phospho-L-serine at 230, O-phospho-L-serine at 249, O-phospho-L-threonine at 252, O-phospho-L-serine at 608, O-phospho-L-serine at 612, O-phospho-L-serine at 780, O-phospho-L-serine at 788, O-phospho-L-serine at 807, O-phospho-L-serine at 811, O-phospho-L-threonine at 356, O-phospho-L-threonine at 373, O-phospho-L-threonine at 821, O-phospho-L-threonine at 826
References, PMID: 9891042, 11416152, 10499802, 9190208, 11032757, 9482921, 24876129, 10207050, 9447971
Follows, from another pathway: Association of Rb with Cyclin E:Cdk2 complexes (in Cyclin E associated events during G1/S transition)

Members (4): ccne1, ccne2, cdk2, rb1